One subsystem of AGORA2 Trabulsiella guamensis ATCC 49490, a genome-scale metabolic model of Trabulsiella guamensis ATCC 49490, version 2.01: 7 reactions and 12 genes.

reaction | equation | compartment | EC | gene rule | PMID
N-acetylglutamate synthase | Acetyl-CoA + L-glutamate → N-acetyl-L-glutamate(2-) + CoA + H+ | cytosol | 2.3.1.1 | g.244739.CDS.2092 | -
Acetylornithine deacetylase, reversible | N(2)-acetyl-L-ornithine + H2O ⇌ Acetate + Ornithine | cytosol | 3.5.1.14, 3.5.1.16 | (g.244739.CDS.1406 or g.244739.CDS.3881) or g.244739.CDS.652 | -
ornithine carbamoyltransferase | Carbamoyl phosphate + Ornithine ⇌ L-citrulline + H+ + phosphate | cytosol | 2.1.3.3 | g.244739.CDS.1492 or g.244739.CDS.1093 | -
Ornithine Decarboxylase | H+ + Ornithine → CO2 + Putrescine | cytosol | 4.1.1.17 | (g.244739.CDS.2644 or g.244739.CDS.2534 or g.244739.CDS.3714) or g.244739.CDS.2498 | -
Spermidine Synthase | S-Adenosylmethioninamine + Putrescine → 5-Methylthioadenosine + H+ + Spermidine | cytosol | 2.5.1.16 | g.244739.CDS.1733 | -
N-acetyl-g-glutamyl-phosphate reductase | 2-acetamido-5-oxopentanoate + NADP+ + phosphate ⇌ N-acetyl-L-gamma-glutamyl phosphate(3-) + H+ + NADPH | cytosol | 1.2.1.38 | g.244739.CDS.3039 | -
L-Glutamate 5-Semialdehyde Dehydratase (Spontaneous) | L-Glutamate 5-semialdehyde → 1-Pyrroline-5-carboxylate + H2O + H+ | cytosol | - | - | -

Subsystem: Urea cycle